7,8-dihydroneopterin triphosphate biosynthesis in Dipodomys ordii

Class: Cofactor biosynthesis. Proteins placed by automatic annotation (unreviewed entries).

Sub-pathway: 7,8-dihydroneopterin triphosphate from GTP
Step 1 of 1: GTP cyclohydrolase I (EC 3.5.4.16). Genes: Gch1 (A0A1S3EWK0)
  GTP + H2O = 7,8-dihydroneopterin 3'-triphosphate + formate + H(+) [RHEA:17473]
